One subsystem of EMBL GEMs Siphonobacter aquaeclarae DSM 21668, a genome-scale metabolic model of Siphonobacter aquaeclarae DSM 21668: 3 reactions and 1 gene.
The model file names no subsystems; reactions are grouped by the subsystem or pathway that their identifiers have in BiGG, VMH, KEGG or MetaCyc, so a group may be only a fragment of its pathway.

1. Benzoylsuccinyl-CoA thiolase
   Coenzyme A + 4 H+ + O-Succinylbenzoyl-CoA ⇌ Succinyl-CoA + Benzoyl-CoA  (cytosol)

2. Succinyl:benzoate CoA transferase
   4 H+ + Succinyl-CoA + Benzoate ⇌ Succinate + Benzoyl-CoA  (cytosol)
   Genes: WP_093204238.1

3. Succinyl:4-hydroxybenzoate CoA transferase
   4-Hydroxybenzoate + Succinyl-CoA ⇌ Succinate + 4 hydroxybenoyl CoA  (cytosol)
   Genes: WP_093204238.1

Subsystem: Aromatic Compound degradation